Glutathione metabolism in Erwinia billingiae Eb661

Class: Sulfur metabolism. Proteins placed by automatic annotation (unreviewed entries).

Member: glutathione gamma-glutamate hydrolase (EC 3.4.19.13); gamma-glutamyltransferase (EC 2.3.2.2). Genes: ggt (EbC_42340, D8MY58)
  an S-substituted glutathione + H2O = an S-substituted L-cysteinylglycine + L-glutamate [RHEA:59468]
  an N-terminal (5-L-glutamyl)-[peptide] + an alpha-amino acid = 5-L-glutamyl amino acid + an N-terminal L-alpha-aminoacyl-[peptide] [RHEA:23904]
  glutathione + H2O = L-cysteinylglycine + L-glutamate [RHEA:28807]
